Sterol Biosynthesis in Buchnera aphidicola Tuberolachnus salignus BTs
Subsystem of EMBL GEMs Buchnera aphidicola Tuberolachnus salignus BTs, a genome-scale metabolic model of Buchnera aphidicola Tuberolachnus salignus BTs. It holds 3 reactions.
The model file names no subsystems; reactions are grouped by the subsystem or pathway that their identifiers have in BiGG, VMH, KEGG or MetaCyc, so a group may be only a fragment of its pathway.

1. Mevalonate kinase  gtp, EC 2.7.1.36
   GTP + R Mevalonate => GDP + H+ + R 5 Phosphomevalonate  (cytosol)

2. Phosphomevalonate kinase, EC 2.7.4.2
   ATP + R 5 Phosphomevalonate => ADP + R 5 Diphosphomevalonate  (cytosol)

3. Diphosphomevalonate decarboxylase, EC 4.1.1.33
   ATP + R 5 Diphosphomevalonate => ADP + CO2 + Isopentenyl diphosphate + Phosphate  (cytosol)